MapMan bin: Chromatin organisation > nucleosome remodeling > other chromatin remodeling activities
Species: Brassica oleracea
Database: MapMan bin assignment (PLAZA 5.0)
Identifier: 12.4.8
Parent bin: Chromatin organisation > nucleosome remodeling
Child terms with annotated genes: Chromatin organisation > nucleosome remodeling > other chromatin remodeling activities > Rad54-like group (2); Chromatin organisation > nucleosome remodeling > other chromatin remodeling activities > SSO1653-like group (6); Chromatin organisation > nucleosome remodeling > other chromatin remodeling activities > Rad5/16-like group (12); Chromatin organisation > nucleosome remodeling > other chromatin remodeling activities > SMARCAL1-like group (2)

Chromatin organisation > nucleosome remodeling > other chromatin remodeling activities > Rad54-like group (2):
BolC5t29429H, BolC5t33330H

Chromatin organisation > nucleosome remodeling > other chromatin remodeling activities > SSO1653-like group (6):
BolC3t18499H, BolC4t25380H, BolC4t28354H, BolC7t46109H, BolC8t50557H, BolC8t52793H

Chromatin organisation > nucleosome remodeling > other chromatin remodeling activities > Rad5/16-like group (12):
- BolC1t03743H
- BolC3t13719H
- BolC3t17369H
- BolC4t24249H
- BolC5t29111H
- BolC5t29116H
- BolC5t33174H
- BolC6t35669H
- BolC7t42930H
- BolC7t43142H
- BolC8t46975H
- BolC9t59918H

Chromatin organisation > nucleosome remodeling > other chromatin remodeling activities > SMARCAL1-like group (2):
BolC3t12927H, BolC5t32283H
